5-phospho-alpha-D-ribose 1-diphosphate biosynthesis in Thioclava indica

Class: Metabolic intermediate biosynthesis. Proteins placed by automatic annotation (unreviewed entries).

Sub-pathway: 5-phospho-alpha-D-ribose 1-diphosphate from D-ribose 5-phosphate (route I)
Step 1 of 1: ribose-phosphate diphosphokinase (EC 2.7.6.1). Genes: prs (DT23_13130, A0A074JYN7)
  D-ribose 5-phosphate + ATP = 5-phospho-alpha-D-ribose 1-diphosphate + AMP + H(+) [RHEA:15609]

Not placed at a step:
Member: phosphopentomutase (EC 5.4.2.7). Genes: deoB (DT23_11540, A0A074JZQ5)
  2-deoxy-alpha-D-ribose 1-phosphate = 2-deoxy-D-ribose 5-phosphate [RHEA:27658]
  alpha-D-ribose 1-phosphate = D-ribose 5-phosphate [RHEA:18793]
